A KEGG organism pathway
Organism: Astur gentilis (Northern goshawk) (Eukaryotes > Animals > Birds > Accipitriformes)
Projected from a reference pathway through KEGG orthologs, so not all of it need apply to this organism.
Only part of this genome's gene assignments is listed here.

Interactions and regulation (reference wiring, genes placed by orthology)
- 126052283 [TLR1] binds TLR2/126040338 [TLR2]/126044629 [TLR2].
- TLR2/126040338 [TLR2]/126044629 [TLR2] activates RAC1/126041053 [RAC1] and the complex of MYD88 + TOLLIP + TIRAP.
- RAC1/126041053 [RAC1] activates PIK3CD group (PIK3CD, PIK3CB, PIK3CA, PIK3R1, PIK3R2, PIK3R3).
- PIK3CD group indirectly activates AKT2/AKT1/AKT3.
- AKT2/AKT1/AKT3 indirectly activates NFKB1/RELA.
- NFKB1/RELA induces expression of 126051716 [IL1B], IL6, IL12A/IL12B, CXCL5 group (CXCL5, 126044932 [IL8], 126045009 [IL8], 126045010 [IL8]), 126039775 [CCL5] and 126039773 [CCL4].
- LY96 binds TLR4.
- TLR4 activates MYD88 and TICAM2.
- TICAM2 activates TICAM1.
- TICAM1 activates TRAF3 and the complex of TRAF6 + RIPK1.
- The complex of TRAF6 + RIPK1 activates MAP3K7.
- MAP3K7 activates IKBKB, MAP2K3/MAP2K6 and MAP2K4/MAP2K7 by phosphorylation.
- IKBKB phosphorylates NFKBIA.
- NFKBIA inhibits NFKB1/RELA.
- MAP2K4/MAP2K7 phosphorylates MAPK8/MAPK10/MAPK9.
- MAPK8/MAPK10/MAPK9 phosphorylates FOS/JUN.
- FOS/JUN induces expression of 126051716 [IL1B], IL6, IL12A/IL12B, CXCL5 group, 126039775 [CCL5] and 126039773 [CCL4].
- MAP2K3/MAP2K6 phosphorylates MAPK11 group (MAPK11, MAPK12, MAPK13, 126052499 [P38]).
- MAPK11 group activates FOS/JUN.
- TRAF3 activates the complex of TBK1 + IKBKE.
- The complex of TBK1 + IKBKE activates IRF7 by phosphorylation.
- IRF7 induces expression of 126036597 [IFNA] and 126035927 [IFNB] group (126035927 [IFNB], 126035928 [IFNB], 126035929 [IFNB], 126035930 [IFNB], 126035931 [IFNB], 126035932 [IFNB], 126035933 [IFNB], 126035934 [IFNB], 126035935 [IFNB], 126035936 [IFNB], 126035937 [IFNB], 126035938 [IFNB], 126035939 [IFNB], 126035940 [IFNB], 126035941 [IFNB], 126035942 [IFNB], 126035943 [IFNB], 126035944 [IFNB], 126035945 [IFNB], 126035946 [IFNB], 126035947 [IFNB], 126035948 [IFNB], 126035949 [IFNB]).
- MYD88 activates IRAK4 and FADD.
- FADD activates CASP8.
- IRAK4 activates TRAF6.
- TRAF6 activates MAP3K7 and IRF5.
- IRF5 induces expression of 126051716 [IL1B], IL6, IL12A/IL12B, CXCL5 group, 126039775 [CCL5], 126036597 [IFNA] and 126035927 [IFNB] group.
- IRF5 is linked to 126039773 [CCL4] (relation type not given).
- 126052273 [TLR6] binds TLR2/126040338 [TLR2]/126044629 [TLR2].
- The complex of MYD88 + TIRAP activates TRAF6.
- TAB1 binds TAB2 and MAP3K7.
- The complex of IKBKB + CHUK + IKBKG activates NFKB1.
- TLR5 activates MYD88.
- RIPK1 inhibits TRAF6.
- MAP3K8 inhibits NFKB1.
- MAP3K8 phosphorylates MAP2K1/MAP2K2.
- MAP2K1/MAP2K2 phosphorylates MAPK1.
- MAPK1 activates FOS/JUN.
- TLR3 activates TICAM1.
- TLR7 binds MYD88.
- IRAK4 binds TRAF6.
- TRAF6 activates IRF7 by phosphorylation.
- SPP1 activates IRF7.
- CHUK phosphorylates IRF7.
- 126036597 [IFNA] activates IFNAR1/IFNAR2.
- IFNAR1/IFNAR2 activates JAK1 and TYK2.
- TYK2 activates the complex of STAT2 + STAT1.
- JAK1 activates the complex of STAT2 + STAT1.
- 126035927 [IFNB] group activates IFNAR1/IFNAR2.

Genes
- PIK3CD (126038725): phosphatidylinositol 4,5-bisphosphate 3-kinase catalytic subunit delta isoform isoform X1 [K00922; EC 2.7.1.153]
- PIK3CB (126039498): phosphatidylinositol 4,5-bisphosphate 3-kinase catalytic subunit beta isoform [K00922; EC 2.7.1.153]
- PIK3CA (126039662): phosphatidylinositol 4,5-bisphosphate 3-kinase catalytic subunit alpha isoform [K00922; EC 2.7.1.153]
- CTSK (126040213): cathepsin K isoform X1 [K01371; EC 3.4.22.38]
- FADD (126047517): FAS-associated death domain protein [K02373]
- NFKB1 (126044906): LOW QUALITY PROTEIN: nuclear factor NF-kappa-B p105 subunit [K02580]
- PIK3R1 (126035899): phosphatidylinositol 3-kinase regulatory subunit alpha isoform X1 [K02649]
- PIK3R2 (126041847): phosphatidylinositol 3-kinase regulatory subunit beta [K02649]
- PIK3R3 (126041935): phosphatidylinositol 3-kinase regulatory subunit gamma isoform X1 [K02649]
- RIPK1 (126048669): receptor-interacting serine/threonine-protein kinase 1 [K02861; EC 2.7.11.1]
- CD40 (126045706): tumor necrosis factor receptor superfamily member 5 [K03160]
- TRAF3 (126050490): TNF receptor-associated factor 3 isoform X1 [K03174]
- TRAF6 (126049491): TNF receptor-associated factor 6 [K03175; EC 2.3.2.27]
- MAP2K1 (126043484): dual specificity mitogen-activated protein kinase kinase 1 [K04368; EC 2.7.12.2]
- MAP2K2 (126041897): dual specificity mitogen-activated protein kinase kinase 2 [K04369; EC 2.7.12.2]
- MAPK1 (126040843): mitogen-activated protein kinase 1 [K04371; EC 2.7.11.24]
- FOS (126049369): protein c-Fos [K04379]
- RAC1 (126033973): ras-related C3 botulinum toxin substrate 1 isoform X1 [K04392]
- 126041053: LOW QUALITY PROTEIN: ras-related C3 botulinum toxin substrate 1-like [K04392]
- CASP8 (126048220): caspase-8 isoform X1 [K04398; EC 3.4.22.61]
- TAB1 (126047737): TAK1-binding protein 1 [K04403]
- TAB2 (126038499): TAK1-binding protein 2 [K04404]
- MAP3K8 (126037792): mitogen-activated protein kinase kinase kinase 8 isoform X1 [K04415; EC 2.7.11.25]
- MAP3K7 (126046221): mitogen-activated protein kinase kinase kinase 7 isoform X1 [K04427; EC 2.7.11.25]
- MAP2K4 (126043987): dual specificity mitogen-activated protein kinase kinase 4 isoform X1 [K04430; EC 2.7.12.2]
- MAP2K7 (126043166): dual specificity mitogen-activated protein kinase kinase 7 isoform X1 [K04431; EC 2.7.12.2]
- MAP2K3 (126034069): dual specificity mitogen-activated protein kinase kinase 3 isoform X1 [K04432; EC 2.7.12.2]
- MAP2K6 (126044026): dual specificity mitogen-activated protein kinase kinase 6 [K04433; EC 2.7.12.2]
- MAPK8 (126042643): mitogen-activated protein kinase 8 isoform X1 [K04440; EC 2.7.11.24]
- MAPK10 (126044892): mitogen-activated protein kinase 10 isoform X1 [K04440; EC 2.7.11.24]
- MAPK9 (126050836): mitogen-activated protein kinase 9 isoform X1 [K04440; EC 2.7.11.24]
- MAPK11 (126044349): mitogen-activated protein kinase 11 [K04441; EC 2.7.11.24]
- MAPK12 (126044350): mitogen-activated protein kinase 12 isoform X1 [K04441; EC 2.7.11.24]
- MAPK13 (126052497): mitogen-activated protein kinase 13 isoform X1 [K04441; EC 2.7.11.24]
- 126052499: mitogen-activated protein kinase 14 isoform X1 [K04441; EC 2.7.11.24]
- JUN (126041649): transcription factor Jun [K04448]
- AKT2 (126036142): RAC-beta serine/threonine-protein kinase [K04456; EC 2.7.11.1]
- AKT1 (126050514): RAC-alpha serine/threonine-protein kinase isoform X1 [K04456; EC 2.7.11.1]
- AKT3 (126051764): RAC-gamma serine/threonine-protein kinase isoform X1 [K04456; EC 2.7.11.1]
- CHUK (126043236): inhibitor of nuclear factor kappa-B kinase subunit alpha isoform X1 [K04467; EC 2.7.11.10]
- 126051716: interleukin 1 beta [K04519]
- MYD88 (126037734): myeloid differentiation primary response protein MyD88 [K04729]
- IRAK4 (126044400): interleukin-1 receptor-associated kinase 4 isoform X1 [K04733; EC 2.7.11.1]
- NFKBIA (126049313): NF-kappa-B inhibitor alpha [K04734]
- RELA (126053415): transcription factor p65 [K04735]
- IFNAR1 (126053190): interferon receptor 1 [K05130]
- IFNAR2 (126053191): interferon receptor 2 [K05131]
- 126052283: toll-like receptor 1 [K05398]
- LY96 (126051233): lymphocyte antigen 96 [K05400]
- TLR3 (126037271): toll-like receptor 3 [K05401]
- TOLLIP (126047291): toll-interacting protein [K05402]
- TIRAP (126038320): toll-interleukin 1 receptor (TIR) domain-containing adaptor protein [K05403]
- TLR7 (126052989): toll-like receptor 7 [K05404]
- IL6 (126037943): interleukin 6 [K05405]
- IL12A (126039801): interleukin-12 subunit alpha [K05406]
- TICAM2 (126035538): TRIF-related adaptor molecule [K05409]
- TBK1 (126034369): serine/threonine-protein kinase TBK1 [K05410; EC 2.7.11.10]
- 126048913: T-lymphocyte activation antigen CD80-like [K05412]
- CD86 (126048960): T-lymphocyte activation antigen CD86 [K05413]
- 126036597: interferon epsilon-like [K05414]
- 126035927: interferon-like [K05415]
- 126035928: interferon-like [K05415]
- 126035929: interferon type B-like [K05415]
- 126035930: interferon-like [K05415]
- 126035931: interferon-like [K05415]
- 126035932: interferon-like [K05415]
- 126035933: interferon-like [K05415]
- 126035934: interferon-like [K05415]
- 126035935: interferon-like [K05415]
- 126035936: interferon-like [K05415]
- 126035937: interferon-like [K05415]
- 126035938: interferon-like [K05415]
- 126035939: interferon-like [K05415]
- 126035940: interferon-like [K05415]
- 126035941: interferon-like [K05415]
- 126035942: interferon-like [K05415]
- 126035943: interferon-like [K05415]
- 126035944: interferon-like [K05415]
- 126035945: interferon-like [K05415]
- 126035946: interferon-like [K05415]
- 126035947: interferon-like [K05415]
- 126035948: interferon-like [K05415]
- 126035949: interferon-like [K05415]
- IL12B (126050806): interleukin-12 subunit beta isoform X1 [K05425]
- TICAM1 (126042192): toll-like receptor adapter molecule 1 [K05842]
- SPP1 (126044735): osteopontin [K06250]
- IKBKB (126051568): inhibitor of nuclear factor kappa-B kinase subunit beta isoform X1 [K07209; EC 2.7.11.10]
- IKBKG (126035169): NF-kappa-B essential modulator-like [K07210]
- IKBKE (126052261): inhibitor of nuclear factor kappa-B kinase subunit epsilon isoform X1 [K07211; EC 2.7.11.10]
- IRF5 (126044312): interferon regulatory factor 5 [K09446]
- IRF7 (126047183): interferon regulatory factor 7 isoform X1 [K09447]
- CXCL5 (126044837): alveolar macrophage chemotactic factor-like [K10030]
- 126044932: interleukin-8-like isoform X1 [K10030]
- 126045009: interleukin-8-like isoform X1 [K10030]
- 126045010: interleukin-8-like [K10030]
- 126040338: toll-like receptor 2 [K10159]
- 126044629: toll-like receptor 2 type-1 [K10159]
- TLR2 (126044630): toll-like receptor 2 [K10159]
- TLR4 (126052181): toll-like receptor 4 [K10160]
- TLR5 (126052579): toll-like receptor 5 [K10168]
- 126052273: toll-like receptor 6 [K10169]
- JAK1 (126042376): tyrosine-protein kinase JAK1 isoform X1 [K11217; EC 2.7.10.2]
- TYK2 (126042667): non-receptor tyrosine-protein kinase TYK2 [K11219; EC 2.7.10.2]
- STAT1 (126042725): signal transducer and activator of transcription 1-alpha\/beta isoform X1 [K11220]
- STAT2 (126046516): signal transducer and activator of transcription 2 [K11221]
- 126039775: C-C motif chemokine 5 [K12499]
- 126039773: C-C motif chemokine 4 homolog [K12964]

The pathway described above: Toll-like receptor signaling pathway - Astur gentilis (Northern goshawk)
KEGG pathway agen04620
Class: Organismal Systems > Immune system
